Vitamin B6 metabolism in unclassified Ruminococcus (metagenomic species pangenome msp_0451)
Subsystem of Gut microbiome atlas model msp_0451, a genome-scale metabolic model of unclassified Ruminococcus (metagenomic species pangenome msp_0451). It holds 5 reactions.
The model file names no subsystems; reactions are grouped by the subsystem or pathway that their identifiers have in BiGG, VMH, KEGG or MetaCyc, so a group may be only a fragment of its pathway.

1. ATP:pyridoxal 5'-phosphotransferase (rxn00124), EC 2.7.1.35
   ATP + Pyridoxal → ADP + Pyridoxal phosphate  (cytosol)

2. ATP:pyridoxal 5'-phosphotransferase (rxn01396), EC 2.7.1.35
   ATP + Pyridoxol → ADP + Pyridoxine phosphate  (cytosol)

3. ATP:pyridoxal 5'-phosphotransferase (rxn01807), EC 2.7.1.35
   ATP + PM → ADP + Pyridoxamine phosphate  (cytosol)

4. O-Phospho-4-hydroxy-L-threonine:2-oxoglutarate aminotransferase (rxn03445), EC 2.6.1.52
   2-Oxoglutarate + 4-(Phosphonooxy)-threonine ⇌ L-Glutamate + 2-Oxo-3-hydroxy-4-phosphobutanoate  (cytosol)

5. O-Phospho-4-hydroxy-L-threonine phospho-lyase (adding water) (rxn03446), EC 4.2.3.1
   H2O + 4-(Phosphonooxy)-threonine → Phosphate + H+ + 4-Hydroxy-L-threonine  (cytosol)